AGORA2 Pseudomonas aeruginosa 2 1 26, a genome-scale metabolic model of Pseudomonas aeruginosa 2 1 26: subsystems with one or two reactions
Reactions are grouped by the subsystem they have in other AGORA2 strains.

Phosphonate and phosphinate metabolism
- (2-Aminoethyl)phosphonate + Pyruvate → L-alanine + Phosphonoacetaldehyde in the cytoplasm. 2 aminoethylphosphonate pyruvate transaminase (EC 2.6.1.37), encoded by HMPREF1030_RS23065.

Ascorbate and aldarate metabolism
- 2,5-diketo-D-gluconate + proton + Nicotinamide adenine dinucleotide phosphate - reduced ⇌ 5-Dehydro-D-gluconate + Nicotinamide adenine dinucleotide phosphate in the cytoplasm. 2,5-diketo-D-gluconate reductase (NADPH), encoded by HMPREF1030_RS08975.

Galactose metabolism
- D-Glucose 1-phosphate + proton + UTP ⇌ Diphosphate + UDPglucose in the cytoplasm. UTP-Glucose-1-Phosphate Uridylyltransferase (EC 2.7.7.9), encoded by HMPREF1030_RS29985.
- UDPglucose ⇌ UDP-D-galactose(2-) in the cytoplasm. UDPglucose 4-Epimerase (EC 5.1.3.2), encoded by HMPREF1030_RS08110 or HMPREF1030_RS36785 or HMPREF1030_RS36790.

Tetrahydrobiopterin metabolism
- GTP + Water → 7,8-dihydroneopterin 3-triphosphate(4-) + Formate + proton in the cytoplasm. GTP Cyclohydrolase I (EC 3.5.4.16), encoded by HMPREF1030_RS11210 or HMPREF1030_RS33660.
- 4a-hydroxytetrahydrobiopterin → 6,7-dihydrobiopterin + Water in the cytoplasm. Tetrahydrobiopterin-4A-Carbinolamine Dehydratase, encoded by HMPREF1030_RS27495.

Miscellaneous
- Carbon dioxide + Water ⇌ proton + Bicarbonate in the cytoplasm. Carboxylic Acid Dissociation (EC 4.2.1.1), encoded by HMPREF1030_RS30130 or HMPREF1030_RS34995 or HMPREF1030_RS23700.

Geraniol degradation
- 3-Hydroxy-3-(4-methylpent-3-en-1-yl)glutaryl-CoA ⇌ 7-Methyl-3-oxo-6-octenoyl-CoA + Acetate in the cytoplasm. 3-hydroxy-3-(4-methylpent-3-en-1-yl)glutaryl-CoA acetate-lyase, encoded by HMPREF1030_RS29915.

Biosynthesis of siderophore group nonribosomal peptides
- Water + Isochorismate → 2,3-Dihydro-2,3-dihydroxybenzoate + Pyruvate in the cytoplasm. isochorismatase (EC 3.3.2.1), encoded by HMPREF1030_RS09230 or HMPREF1030_RS21270.

Aminophosphonate metabolism
- Water + Phosphonoacetaldehyde → Acetaldehyde + hydrogenphosphate in the cytoplasm. phosphonoacetaldehyde hydrolase (EC 3.11.1.1), encoded by HMPREF1030_RS23060.

Lipoate metabolism
- ATP + Lipoate ⇌ lipoyl-AMP(1-) + Diphosphate in the cytoplasm. RE1944 (EC 2.3.1.65), encoded by HMPREF1030_RS32780.

Selenoamino acid metabolism
- ATP + Water + Selenide → AMP + hydrogenphosphate + Selenophosphate in the cytoplasm. Selenophosphate Synthase (EC 2.7.9.3), encoded by HMPREF1030_RS21455.

Steroid metabolism
- estrone 3-sulfate(1-) + Water → Estrone cytosol + proton + sulfate in the cytoplasm. Steryl-Sulfatase (EC 3.1.6.2), encoded by HMPREF1030_RS24115.

Drug metabolism
- 2 proton [periplasm] + Nicotinamide adenine dinucleotide - reduced [cytoplasm] + Nicotinamide adenine dinucleotide phosphate [cytoplasm] → 2 proton [cytoplasm] + Nicotinamide adenine dinucleotide [cytoplasm] + Nicotinamide adenine dinucleotide phosphate - reduced [cytoplasm]. NAD(P) transhydrogenase, periplasmatic (EC 1.6.1.1), no gene assigned.

Transport
- proton [periplasm] + Trimethylamine N-oxide [periplasm] ⇌ proton [cytoplasm] + Trimethylamine N-oxide [cytoplasm]. Trimethylamine N-oxide transport via proton symport, reversible, periplasmatic, no gene assigned.

CoA catabolism
- N-[(R)-pantothenoyl]-L-cysteinate + ATP ⇌ N-((R)-4-Phosphopantothenoyl)-L-cysteine + ADP + proton in the cytoplasm. ATP:Pantothenate 4-Phosphotransferase (EC 2.7.1.33), encoded by HMPREF1030_RS36230.